Organism: Fusarium tjaetaba. Proteins placed by automatic annotation (unreviewed entries).

Sub-pathway: L-alanine and anthranilate from L-kynurenine
Step 1 of 1: kynureninase (EC 3.7.1.3). Genes: BNA5 (FTJAE_639, A0A8H5SB75), BNA5 (FTJAE_1205, A0A8H5SDS9)
  L-kynurenine + H2O = anthranilate + L-alanine + H(+) [RHEA:16813]
  3-hydroxy-L-kynurenine + H2O = 3-hydroxyanthranilate + L-alanine + H(+) [RHEA:25143]

Pathway: L-kynurenine degradation (amino-acid degradation) in Fusarium tjaetaba.
